Tyrosine metabolism in Lysobacter defluvii IMMIB APB 9 DSM 18482
Subsystem of EMBL GEMs Lysobacter defluvii IMMIB APB 9 DSM 18482, a genome-scale metabolic model of Lysobacter defluvii IMMIB APB 9 DSM 18482. It holds 7 reactions and 4 genes.
The model file names no subsystems; reactions are grouped by the subsystem or pathway that their identifiers have in BiGG, VMH, KEGG or MetaCyc, so a group may be only a fragment of its pathway.

reaction | equation | compartment | EC | gene rule | PMID
4 Hydroxyphenylpyruvateoxygen oxidoreductase | 3-(4-Hydroxyphenyl)pyruvate + O2 → CO2 + Homogentisate | cytosol | 1.13.11.27 | WP_027069700.1 | -
Homogentisateoxygen 1 2 oxidoreductase  decyclizing | O2 + Homogentisate → H+ + 4 Maleylacetoacetate | cytosol | 1.13.11.5 | WP_027069699.1 | -
Maleylacetoacetate isomerase | 4 Maleylacetoacetate → 4 Fumarylacetoacetate | cytosol | 5.2.1.2 | WP_027069676.1 | -
Fumarylacetoacetase | H2O + 4 Fumarylacetoacetate → Acetoacetate + Fumarate + H+ | cytosol | 3.7.1.2 | - | -
4 carboxy 2 hydroxymuconate 6 semialdehyde dehydrogenase | H2O + NAD+ + 2-Hydroxy-5-carboxymethylmuconate-Semialdehyde → 2 H+ + NADH + 5-Carboxymethyl-2-hydroxymuconate | cytosol | 1.2.1.60 | - | -
5 carboxymethyl 2 hydroxymuconate delta isomerase | 5-Carboxymethyl-2-hydroxymuconate → 5-Carboxy-2-oxohept-3-enedioate | cytosol | 5.3.3.10 | - | -
2-hydroxyhepta-2,4-diene-1,7-dioate isomerase | 2-Hydroxyhepta-2-4-dienedioate ⇌ 2-Oxohept-3-ene-1,7-dioate | cytosol | - | WP_027069449.1 | -

Genes: WP_027069700.1, WP_027069699.1, WP_027069449.1, WP_027069676.1